Organism: Alectura lathami. Proteins placed by automatic annotation (unreviewed entries).

Sub-pathway: glutaryl-CoA from L-lysine
Step 1 of 6: saccharopine dehydrogenase (NADP(+), L-lysine-forming) (EC 1.5.1.8); saccharopine dehydrogenase (NAD(+), L-glutamate-forming) (EC 1.5.1.9). Genes: Aass (ALELAT_R08911, A0A7L0WER7)
  L-saccharopine + NADP(+) + H2O = L-lysine + 2-oxoglutarate + NADPH + H(+) [RHEA:19373]
  L-saccharopine + NAD(+) + H2O = (S)-2-amino-6-oxohexanoate + L-glutamate + NADH + H(+) [RHEA:24520]

Not placed at a step:
Other members. Genes: Dlst (ALELAT_R08522, A0A7L0VY37)

Pathway: L-lysine degradation via saccharopine pathway (amino-acid degradation) in Alectura lathami.
